L-proline biosynthesis in Buceros rhinoceros silvestris

Class: Amino-acid biosynthesis. Proteins placed by automatic annotation (unreviewed entries).

Sub-pathway: L-glutamate 5-semialdehyde from L-glutamate
Step 2 of 2: glutamate-5-semialdehyde dehydrogenase (EC 1.2.1.41); glutamate 5-kinase (EC 2.7.2.11). Genes: N320_02321 (A0A091HFP5)
  L-glutamate 5-semialdehyde + phosphate + NADP(+) = L-glutamyl 5-phosphate + NADPH + H(+) [RHEA:19541]
  L-glutamate + ATP = L-glutamyl 5-phosphate + ADP [RHEA:14877]

Sub-pathway: L-glutamate 5-semialdehyde from L-ornithine
Step 1 of 1: ornithine aminotransferase (EC 2.6.1.13). Genes: N320_08982 (A0A091GLV8)
  a 2-oxocarboxylate + L-ornithine = L-glutamate 5-semialdehyde + an L-alpha-amino acid [RHEA:13877]
  L-ornithine + 2-oxoglutarate = L-glutamate 5-semialdehyde + L-glutamate [RHEA:25160]

Sub-pathway: L-proline from L-glutamate 5-semialdehyde
Step 1 of 1: pyrroline-5-carboxylate reductase (EC 1.5.1.2). Genes: N320_07913 (A0A091HJ03)
  L-proline + NADP(+) = (S)-1-pyrroline-5-carboxylate + NADPH + 2 H(+) [RHEA:14109]
  L-proline + NAD(+) = (S)-1-pyrroline-5-carboxylate + NADH + 2 H(+) [RHEA:14105]

Not placed at a step:
Other members. Genes: N320_05081 (A0A091HEW7)
